One subsystem of AGORA2 Clostridium baratii 796 15, a genome-scale metabolic model of Clostridium baratii 796 15, version 2.01: 11 reactions and 13 genes.

reaction | equation | compartment | EC | gene rule | PMID
ATP phosphoribosyltransferase | ATP + 5-Phospho-alpha-D-ribose 1-diphosphate -> Diphosphate + 1-(5-Phosphoribosyl)-ATP | cytosol | 2.4.2.17 | A1M12_RS02525 or (A1M12_RS02530 and unknown gene) | -
phosphoribosyl-ATP pyrophosphatase | H2O + 1-(5-Phosphoribosyl)-ATP -> H+ + Diphosphate + 1-(5-Phosphoribosyl)-AMP | cytosol | 3.6.1.31 | (A1M12_RS02490 or A1M12_RS02485) and A1M12_RS02490 | -
phosphoribosyl-AMP cyclohydrolase | H2O + 1-(5-Phosphoribosyl)-AMP -> 1-(5-Phosphoribosyl)-5-[(5-phosphoribosylamino)methylideneamino]imidazole-4-carboxamide | cytosol | 3.5.4.19 | A1M12_RS02490 and (A1M12_RS02485 or A1M12_RS02490) | -
1-(5-phosphoribosyl)-5-[(5-phosphoribosylamino)methylideneamino)imidazole-4-carboxamide isomerase | 1-(5-Phosphoribosyl)-5-[(5-phosphoribosylamino)methylideneamino]imidazole-4-carboxamide <-> 5-[(5-phospho-1-deoxyribulos-1-ylamino)methylideneamino]-1-(5-phosphoribosyl)imidazole-4-carboxamide | cytosol | 5.3.1.16 | A1M12_RS02500 | -
Imidazole-glycerol-3-phosphate synthase | L-glutamine + 5-[(5-phospho-1-deoxyribulos-1-ylamino)methylideneamino]-1-(5-phosphoribosyl)imidazole-4-carboxamide -> 5-Amino-1-(5-Phospho-D-ribosyl)imidazole-4-carboxamide + D-erythro-1-(Imidazol-4-yl)glycerol 3-phosphate + L-glutamate + H+ | cytosol | 2.4.2.- | A1M12_RS02495 and A1M12_RS02505 | -
imidazoleglycerol-phosphate dehydratase | D-erythro-1-(Imidazol-4-yl)glycerol 3-phosphate -> H2O + 3-(Imidazol-4-yl)-2-oxopropyl phosphate | cytosol | 4.2.1.19 | A1M12_RS02510 | -
Histidinol-phosphate aminotransferase (EC 2.6.1.9) | 2-Oxoglutarate + L-Histidinol phosphate <-> L-glutamate + 3-(Imidazol-4-yl)-2-oxopropyl phosphate | cytosol | 2.6.1.9 | (A1M12_RS11070 or A1M12_RS02515) and A1M12_RS11070 | -
histidinol-phosphatase | H2O + L-Histidinol phosphate -> L-Histidinol + phosphate | cytosol | 3.1.3.15 | A1M12_RS02375 | -
L-histidinol:NAD+ oxidoreductase | L-Histidinol + NAD+ <-> H+ + L-Histidinal + NADH | cytosol | - | A1M12_RS02520 | -
L-histidinal:NAD+ oxidoreductase | H2O + L-Histidinal + NAD+ -> 2 H+ + L-histidine + NADH | cytosol | - | A1M12_RS02520 | -
Imidazole Acetaldeyde Dehydrogenase | H2O + imidazole-4-acetaldehyde + NAD+ -> 2 H+ + imidazol-4-ylacetate + NADH | cytosol | 1.2.1.3 | A1M12_RS05250 | -

Subsystem: Histidine metabolism